Gut microbiome atlas model msp_0937: Lysine biosynthesis
Organism: unclassified Sutterellaceae (metagenomic species pangenome msp_0937)
12 reactions.
The model file names no subsystems; reactions are grouped by the subsystem or pathway that their identifiers have in BiGG, VMH, KEGG or MetaCyc, so a group may be only a fragment of its pathway.

1. N6-Acetyl-LL-2,6-diaminoheptanedioate amidohydrolase (rxn01972), EC 3.5.1.47
   H2O + N-acetyl-LL-2,6-diaminopimelate -> Acetate + LL-2,6-Diaminopimelate  (cytosol)

2. N-Succinyl-LL-2,6-diaminoheptanedioate amidohydrolase (rxn01973), EC 3.5.1.18
   H2O + N-Succinyl-L-2,6-diaminopimelate <-> Succinate + LL-2,6-Diaminopimelate  (cytosol)

3. LL-2,6-Diaminoheptanedioate 2-epimerase (rxn01974), EC 5.1.1.7
   LL-2,6-Diaminopimelate <-> meso-2,6-Diaminopimelate  (cytosol)

4. meso-2,6-Diaminoheptanedioate carboxy-lyase (rxn00313), EC 4.1.1.20
   H+ + meso-2,6-Diaminopimelate -> CO2 + L-Lysine  (cytosol)

5. UDP-N-acetylmuramoyl-L-alanyl-D-glutamate:meso-2,6- (rxn02011), EC 6.3.2.13
   ATP + meso-2,6-Diaminopimelate + UDP-N-acetylmuramoyl-L-alanyl-D-glutamate -> ADP + Phosphate + H+ + UDP-N-acetylmuramoyl-L-alanyl-D-gamma-glutamyl-meso-2-6-diaminopimelate  (cytosol)

6. UDP-N-acetylmuramoyl-L-alanyl-D-glutamyl-meso-2,6- (rxn03164), EC 6.3.2.10, 6.3.2.15
   ATP + Ala-Ala + UDP-N-acetylmuramoyl-L-alanyl-D-gamma-glutamyl-meso-2-6-diaminopimelate -> ADP + Phosphate + H+ + UDP-N-acetylmuramoyl-L-alanyl-D-glutamyl-6-carboxy-L-lysyl-D-alanyl- D-alanine  (cytosol)

7. Acetyl-L,L-diaminopimelate aminotransferase (rxn03086), EC 2.6.1.-
   2-Oxoglutarate + N-acetyl-LL-2,6-diaminopimelate <-> L-Glutamate + L-2-Acetamido-6-oxopimelate  (cytosol)

8. N-Succinyl-L-2,6-diaminoheptanedioate:2-ocoglytarate (rxn03087), EC 2.6.1.17
   2-Oxoglutarate + N-Succinyl-L-2,6-diaminopimelate <-> L-Glutamate + N-Succinyl-L-2-amino-6-oxopimelate  (cytosol)

9. Succinyl-CoA:2,3,4,5-tetrahydropyridine-2,6-dicarboxylate (rxn03031), EC 2.3.1.117
   CoA + N-Succinyl-L-2-amino-6-oxopimelate -> H2O + Succinyl-CoA + tetrahydrodipicolinate  (cytosol)

10. 2,3,4,5-Tetrahydrodipicolinate:NAD+ oxidoreductase (rxn02928), EC 1.3.1.26
   NAD + tetrahydrodipicolinate <-> NADH + H+ + Dihydrodipicolinate  (cytosol)

11. 2,3,4,5-Tetrahydrodipicolinate:NADP+ oxidoreductase (rxn02929), EC 1.3.1.26
   NADP + tetrahydrodipicolinate <-> NADPH + H+ + Dihydrodipicolinate  (cytosol)

12. Acetyl-CoA:L-2,3,4,5-tetrahydrodipicolinate N2-acetyltransferase (rxn03030), EC 2.3.1.89
   H2O + Acetyl-CoA + tetrahydrodipicolinate <-> CoA + L-2-Acetamido-6-oxopimelate  (cytosol)